MapMan bin: Protein homeostasis > ubiquitin-proteasome system > ubiquitin-fold protein conjugation > Cullin-based ubiquitylation complexes > SKP1-CUL1-FBX (SCF) E3 ubiquitin ligase complexes > UBQ-E2-recruiting component RBX1
Species: Citrus clementina
Database: MapMan bin assignment (PLAZA 5.0)
Identifier: 19.2.2.8.1.3
Parent bin: Protein homeostasis > ubiquitin-proteasome system > ubiquitin-fold protein conjugation > Cullin-based ubiquitylation complexes > SKP1-CUL1-FBX (SCF) E3 ubiquitin ligase complexes

Genes assigned to this bin (2):
- LOC18036432 (RING-box protein 1)
- LOC18055550 (RING-box protein 1a)
